# Protein homeostasis > proteolysis > metallopeptidase activities > aminopeptidase activities > M18-class aspartyl aminopeptidase (DAP)

Organism: Solanum lycopersicum
Source: MapMan bin assignment (PLAZA 5.0)

Genes assigned to this bin (2):
- LOC101265910 (probable aspartyl aminopeptidase)
- LOC101245310 (probable aspartyl aminopeptidase)

Identifier: 19.4.5.6.4
Parent bin: Protein homeostasis > proteolysis > metallopeptidase activities > aminopeptidase activities
